Organism: Chrysemys picta bellii. Proteins placed by automatic annotation (unreviewed entries).

Sub-pathway: D-glyceraldehyde 3-phosphate and acetaldehyde from 2-deoxy-alpha-D-ribose 1-phosphate
Step 2 of 2: deoxyribose-phosphate aldolase (EC 4.1.2.4). Genes: DERA (A0A8C3IZM6)
  2-deoxy-D-ribose 5-phosphate = D-glyceraldehyde 3-phosphate + acetaldehyde [RHEA:12821]

Pathway: 2-deoxy-D-ribose 1-phosphate degradation (carbohydrate degradation) in Chrysemys picta bellii.
